3-deoxy-D-manno-octulosonate biosynthesis in Mesorhizobium wenxiniae

Class: Carbohydrate biosynthesis. Proteins placed by automatic annotation (unreviewed entries).

Sub-pathway: 3-deoxy-D-manno-octulosonate from D-ribulose 5-phosphate
Step 2 of 3: 3-deoxy-8-phosphooctulonate synthase (EC 2.5.1.55). Genes: kdsA (CIT31_23630, A0A271KBG9)
  D-arabinose 5-phosphate + phosphoenolpyruvate + H2O = 3-deoxy-alpha-D-manno-2-octulosonate-8-phosphate + phosphate [RHEA:14053]
